Cell cycle organisation > mitosis and meiosis > chromatin condensation
Coffea canephora, MapMan bin assignment (PLAZA 5.0)

Identifier: 13.3.1
Parent bin: Cell cycle organisation > mitosis and meiosis
Child terms with annotated genes: Cell cycle organisation > mitosis and meiosis > chromatin condensation > condensin I/II complex (2); Cell cycle organisation > mitosis and meiosis > chromatin condensation > condensin I complex (3); Cell cycle organisation > mitosis and meiosis > chromatin condensation > condensin II complex (3)

Cell cycle organisation > mitosis and meiosis > chromatin condensation > condensin I/II complex (2):
- Cc06_g23360
- Cc07_g03380

Cell cycle organisation > mitosis and meiosis > chromatin condensation > condensin I complex (3):
- Cc05_g03670
- Cc06_g18890
- Cc07_g13300

Cell cycle organisation > mitosis and meiosis > chromatin condensation > condensin II complex (3):
Cc03_g01540, Cc03_g01780, Cc07_g07020
